Organism: Kalmanozyma brasiliensis GHG001. Proteins placed by automatic annotation (unreviewed entries).

Other members. Genes: PSEUBRA_SCAF21g03473 (V5EQ37), PSEUBRA_SCAF2g02877 (V5EYG6), PSEUBRA_SCAF2g02546 (V5GNB2), PSEUBRA_SCAF1g00656 (V5GWF7)

Pathway: L-arabinan degradation (glycan metabolism) in Kalmanozyma brasiliensis GHG001.
